A KEGG organism pathway
Organism: Leopardus geoffroyi (Geoffroy's cat) (Eukaryotes > Animals > Mammals > Carnivora)
Genes are placed on KEGG's reference pathway by orthology. The organism may not use every step.

## Reactions
  beta-Carotene => Retinal. beta-Carotene + Oxygen <=> 2 Retinal (R00032, EC 1.13.11.63). Catalysed by beta-carotene 15,15'-dioxygenase: BCO1 (123577682).
  Retinal => Retinoate. Retinal + NAD+ + H2O <=> Retinoate + NADH + H+ (R02123, EC 1.2.1.36). Catalysed by retinal dehydrogenase: ALDH1A3 (123582570), ALDH1A2 (123582952), ALDH1A1 (123592798).
  Retinoate => all-trans-18-Hydroxyretinoic acid. Retinoate + [Reduced NADPH---hemoprotein reductase] + Oxygen <=> all-trans-18-Hydroxyretinoic acid + [Oxidized NADPH---hemoprotein reductase] + H2O (R08390, EC 1.14.14.1, 1.14.14.-). Catalysed by cytochrome P450 family 1 subfamily A1: 123582712; cytochrome P450 family 26 subfamily A: 123576834; cytochrome P450 family 26 subfamily B: 123580948; cytochrome P450 family 26 subfamily C: 123576835.
  Retinoate => all-trans-5,6-Epoxyretinoic acid. Retinoate + NADPH + H+ + Oxygen <=> all-trans-5,6-Epoxyretinoic acid + NADP+ + H2O (R08391, EC 1.14.14.1). Catalysed by cytochrome P450 family 2 subfamily S1: 123578909.
  Retinoate => all-trans-4-Hydroxyretinoic acid. Retinoate + [Reduced NADPH---hemoprotein reductase] + Oxygen <=> all-trans-4-Hydroxyretinoic acid + [Oxidized NADPH---hemoprotein reductase] + H2O (R08392, EC 1.14.14.1, 1.14.14.-). Catalysed by cytochrome P450 family 1 subfamily A1: 123582712; cytochrome P450 family 1 subfamily A2: 123582710; cytochrome P450 family 2 subfamily S1: 123578909; cytochrome P450 family 2 subfamily W1: 123589661; cytochrome P450 family 26 subfamily A: 123576834; cytochrome P450 family 26 subfamily B: 123580948; cytochrome P450 family 26 subfamily C: 123576835.
  Retinal => Retinoate. Retinal + Oxygen + H2O <=> Retinoate + Hydrogen peroxide (R02125, EC 1.2.3.1). Catalysed by aldehyde oxidase: AOX1 (123599293).
  11-cis-Retinal <=> 11-cis-Retinol. 11-cis-Retinol + NAD+ <=> 11-cis-Retinal + NADH + H+ (R03048, EC 1.1.1.315, 1.1.1.-). Catalysed by 11-cis-retinol dehydrogenase / 3alpha-hydroxysteroid dehydrogenase: RDH5 (123589974); retinol dehydrogenase 10: RDH10 (123586058).
  11-cis-Retinol => 11-cis-Retinyl palmitate. Palmitoyl-CoA + 11-cis-Retinol <=> CoA + 11-cis-Retinyl palmitate (R08381, EC 2.3.1.76). Catalysed by diacylglycerol O-acyltransferase 1: DGAT1 (123586401).
  11-cis-Retinol => 11-cis-Retinyl palmitate. Palmitoylphosphatidylcholine + 11-cis-Retinol <=> 11-cis-Retinyl palmitate + 2-Acyl-sn-glycero-3-phosphocholine (R08389, EC 2.3.1.135). Catalysed by phosphatidylcholine-retinol O-acyltransferase: LRAT (123591153).
  11-cis-Retinal <=> 11-cis-Retinol. 11-cis-Retinol + NADP+ <=> 11-cis-Retinal + NADPH + H+ (R08380, EC 1.1.1.-). Catalysed by retinol dehydrogenase 10: RDH10; retinol dehydrogenase 11: RDH11 (123584028).
  9-cis-Retinol <=> 9-cis-Retinal. 9-cis-Retinol + NAD+ <=> 9-cis-Retinal + NADH + H+ (R08382, EC 1.1.1.315). Catalysed by 11-cis-retinol dehydrogenase / 3alpha-hydroxysteroid dehydrogenase: RDH5.
  9-cis-Retinal => 9-cis-Retinoic acid. 9-cis-Retinal + Oxygen + H2O <=> 9-cis-Retinoic acid + Hydrogen peroxide (R08384, EC 1.2.3.1). Catalysed by aldehyde oxidase: AOX1.
  9-cis-Retinal => 9-cis-Retinoic acid. 9-cis-Retinal + NAD+ + H2O <=> 9-cis-Retinoic acid + NADH + H+ (R08385, EC 1.2.1.36). Catalysed by retinal dehydrogenase: ALDH1A3, ALDH1A2, ALDH1A1.
  9-cis-Retinol <=> 9-cis-Retinal. 9-cis-Retinol + NADP+ <=> 9-cis-Retinal + NADPH + H+ (R08383, EC 1.1.1.-). Catalysed by dehydrogenase/reductase SDR family member 4: 123583432; retinol dehydrogenase 11: RDH11; retinol dehydrogenase 12: RDH12 (123584033).
  Retinol <=> Retinal. Retinol + NAD+ <=> Retinal + NADH + H+ (R02124, EC 1.1.1.1, 1.1.1.105). Catalysed by S-(hydroxymethyl)glutathione dehydrogenase / alcohol dehydrogenase: 123595007; retinol dehydrogenase 16: RDH16 (123590549); 17beta-estradiol 17-dehydrogenase / all-trans-retinol dehydrogenase (NAD+) / 3alpha(17beta)-hydroxysteroid dehydrogenase (NAD+): HSD17B6 (123591345); alcohol dehydrogenase 1/7: 123594983; alcohol dehydrogenase 4: ADH4 (123595002); all-trans-retinol dehydrogenase (NAD+): SDR16C5 (123586233); dehydrogenase/reductase SDR family member 7C: DHRS7C (123602997).
  Retinol => Retinyl ester. Acyl-CoA + Retinol <=> CoA + Retinyl ester (R02366, EC 2.3.1.76). Catalysed by diacylglycerol O-acyltransferase 1: DGAT1; diacylglycerol O-acyltransferase 2-like protein 4: AWAT2 (123595255).
  Retinyl ester => Retinol. Retinyl palmitate + H2O <=> Retinol + Hexadecanoic acid (R02368, EC 3.1.1.-). Catalysed by patatin-like phospholipase domain-containing protein 4: PNPLA4 (123595295).
  Retinol <=> Retinyl palmitate. Palmitoyl-CoA + Retinol <=> CoA + Retinyl palmitate (R02367, EC 2.3.1.76). Catalysed by diacylglycerol O-acyltransferase 1: DGAT1; diacylglycerol O-acyltransferase 2-like protein 4: AWAT2.
  Retinol => all-trans-13,14-Dihydroretinol. all-trans-13,14-Dihydroretinol + Acceptor <=> Retinol + Reduced acceptor (R07163, EC 1.3.99.23). Catalysed by all-trans-retinol 13,14-reductase: RETSAT (123581041).
  Retinol <=> Retinal. Retinol + NADP+ <=> Retinal + NADPH + H+ (R08379, EC 1.1.1.300, 1.1.1.-). Catalysed by short-chain dehydrogenase/reductase 3: DHRS3 (123597202); dehydrogenase/reductase SDR family member 4: 123583432; retinol dehydrogenase 8: RDH8 (123605249); retinol dehydrogenase 10: RDH10; retinol dehydrogenase 11: RDH11; retinol dehydrogenase 12: RDH12; retinol dehydrogenase 13: RDH13 (123578589).
  Retinol => Retinyl ester. Phosphatidylcholine + Retinol <=> 2-Acyl-sn-glycero-3-phosphocholine + Retinyl ester (R08387, EC 2.3.1.135). Catalysed by phosphatidylcholine-retinol O-acyltransferase: LRAT.
  Retinyl ester => 11-cis-Retinol. Retinyl ester + H2O <=> 11-cis-Retinol + Fatty acid (R08388, EC 3.1.1.64). Catalysed by retinoid isomerohydrolase / lutein isomerase: RPE65 (123598047).
  Retinol => all-trans-3,4-Didehydroretinol. Retinol + 2 Reduced adrenal ferredoxin + 2 H+ + Oxygen <=> all-trans-3,4-Didehydroretinol + 2 Oxidized adrenal ferredoxin + 2 H2O (R11952, EC 1.14.19.53). Catalysed by all-trans-retinol 3,4-desaturase: 123598767.

The pathway described above: Retinol metabolism - Leopardus geoffroyi (Geoffroy's cat)
KEGG pathway lgf00830
Class: Metabolism > Metabolism of cofactors and vitamins
